A KEGG organism pathway
Organism: Virgibacillus sp. 6R (Prokaryotes > Bacteria > Bacilli > Virgibacillus)
Derived from the reference map by orthology, which does not show that the pathway is active here.

Reaction sequence 1 (genes listed for only part of it):
1) Phenylacetic acid => Phenylacetyl-CoA. ATP + Phenylacetic acid + CoA <=> AMP + Diphosphate + Phenylacetyl-CoA (R02539, EC 6.2.1.30). Catalysed by phenylacetate-CoA ligase: BKP57_15960.
2) Phenylacetyl-CoA => 2-(1,2-Epoxy-1,2-dihydrophenyl)acetyl-CoA. Phenylacetyl-CoA + Oxygen + NADPH + H+ <=> 2-(1,2-Epoxy-1,2-dihydrophenyl)acetyl-CoA + H2O + NADP+ (R09838, EC 1.14.13.149). Catalysed by ring-1,2-phenylacetyl-CoA epoxidase subunit PaaC: BKP57_15975; ring-1,2-phenylacetyl-CoA epoxidase subunit PaaD: BKP57_15980.
3) 2-(1,2-Epoxy-1,2-dihydrophenyl)acetyl-CoA <=> 2-Oxepin-2(3H)-ylideneacetyl-CoA (R09837, EC 5.3.3.18). Catalysed by 2-(1,2-epoxy-1,2-dihydrophenyl)acetyl-CoA isomerase: BKP57_04045, BKP57_15995.
4) 2-Oxepin-2(3H)-ylideneacetyl-CoA => 3-Oxo-5,6-dehydrosuberyl-CoA semialdehyde. Reaction R09836. No gene is listed for this step.
5) 3-Oxo-5,6-dehydrosuberyl-CoA semialdehyde => 3-Oxo-5,6-dehydrosuberyl-CoA. Reaction R09820. No gene is listed for this step.
6) 3-Oxo-5,6-dehydrosuberyl-CoA => 5-Carboxy-2-pentenoyl-CoA. 3-Oxo-5,6-dehydrosuberyl-CoA + CoA <=> 5-Carboxy-2-pentenoyl-CoA + Acetyl-CoA (R09839, EC 2.3.1.223). Catalysed by 2-(1,2-epoxy-1,2-dihydrophenyl)acetyl-CoA isomerase: BKP57_04045, BKP57_15995.
7) 5-Carboxy-2-pentenoyl-CoA => (3S)-3-Hydroxyadipyl-CoA. 5-Carboxy-2-pentenoyl-CoA + H2O <=> (3S)-3-Hydroxyadipyl-CoA (R06942, EC 4.2.1.17). Catalysed by enoyl-CoA hydratase: BKP57_15990.
8) (3S)-3-Hydroxyadipyl-CoA => 3-Oxoadipyl-CoA. (3S)-3-Hydroxyadipyl-CoA + NAD+ <=> 3-Oxoadipyl-CoA + NADH + H+ (R06941, EC 1.1.1.157). Catalysed by 3-hydroxybutyryl-CoA dehydrogenase: BKP57_08415, BKP57_15240, BKP57_16005.
9) 3-Oxoadipyl-CoA => Succinyl-CoA. Reaction R00829. No gene is listed for this step.

Further reactions:
* trans-3-Hydroxycinnamate => trans-2,3-Dihydroxycinnamate. trans-3-Hydroxycinnamate + Oxygen + NADH + H+ <=> trans-2,3-Dihydroxycinnamate + H2O + NAD+ (R06787, EC 1.14.13.127). Catalysed by 3-(3-hydroxy-phenyl)propionate hydroxylase: BKP57_15280.
* 2-Hydroxy-2,4-pentadienoate => 4-Hydroxy-2-oxopentanoate. 2-Hydroxy-2,4-pentadienoate + H2O <=> 4-Hydroxy-2-oxopentanoate (R02601, EC 4.2.1.80). Catalysed by 2-keto-4-pentenoate hydratase: BKP57_09390.
* 4-Hydroxy-2-oxopentanoate => Acetaldehyde. Acetaldehyde + Pyruvate <=> 4-Hydroxy-2-oxopentanoate (R00750, EC 4.1.3.39). Catalysed by 4-hydroxy 2-oxovalerate aldolase: BKP57_09380.
* 3-(3-Hydroxyphenyl)propanoic acid => 3-(2,3-Dihydroxyphenyl)propanoate. 3-(3-Hydroxyphenyl)propanoic acid + Oxygen + NADH + H+ <=> 3-(2,3-Dihydroxyphenyl)propanoate + H2O + NAD+ (R06786, EC 1.14.13.127). Catalysed by 3-(3-hydroxy-phenyl)propionate hydroxylase: BKP57_15280.
* Phenylpyruvate <=> L-Phenylalanine. L-Phenylalanine + 2-Oxoglutarate <=> Phenylpyruvate + L-Glutamate (R00694, EC 2.6.1.1, 2.6.1.9). Catalysed by aspartate aminotransferase: BKP57_00055; histidinol-phosphate aminotransferase: BKP57_00165, BKP57_14445.
* D-Phenylalanine <=> Phenylpyruvate. D-Phenylalanine + 2-Oxoglutarate <=> Phenylpyruvate + D-Glutamate (R01582, EC 2.6.1.21). Catalysed by D-alanine transaminase: BKP57_04240.
* L-Phenylalanine <=> Phenylpyruvate. L-Phenylalanine + H2O + NAD+ <=> Phenylpyruvate + Ammonia + NADH + H+ (R00688, EC 1.4.1.20). Catalysed by phenylalanine dehydrogenase: BKP57_13055.
* 2-Phenylacetamide => Phenylacetic acid. 2-Phenylacetamide + H2O <=> Phenylacetic acid + Ammonia (R02540, EC 3.5.1.4). Catalysed by amidase: BKP57_06775, BKP57_16340.

Other genes on the map:
* BKP57_15965: 1,2-phenylacetyl-CoA epoxidase subunit
* BKP57_15970: 1,2-phenylacetyl-CoA epoxidase subunit

Name of this pathway: Phenylalanine metabolism - Virgibacillus sp. 6R
KEGG pathway vig00360
Class: Metabolism > Amino acid metabolism
